Organism: Paragemmobacter aquarius. Proteins placed by automatic annotation (unreviewed entries).

Sub-pathway: L-serine from 3-phospho-D-glycerate
Step 1 of 3: phosphoglycerate dehydrogenase (EC 1.1.1.95). Genes: HYN69_01175 (A0A2S0UHM8)
  (2R)-3-phosphoglycerate + NAD(+) = 3-phosphooxypyruvate + NADH + H(+) [RHEA:12641]
Step 2 of 3: phosphoserine transaminase (EC 2.6.1.52). Genes: HYN69_01180 (A0A2S0UHK6)
  O-phospho-L-serine + 2-oxoglutarate = 3-phosphooxypyruvate + L-glutamate [RHEA:14329]

Pathway: L-serine biosynthesis (amino-acid biosynthesis) in Paragemmobacter aquarius.
